NAD(+) biosynthesis in Chrysemys picta bellii

Class: Cofactor biosynthesis. Proteins placed by automatic annotation (unreviewed entries).

Sub-pathway: nicotinamide D-ribonucleotide from 5-phospho-alpha-D-ribose 1-diphosphate and nicotinamide
Step 1 of 1: nicotinamide phosphoribosyltransferase (EC 2.4.2.12). Genes: NAMPT (A0A8C3F079)
  beta-nicotinamide D-ribonucleotide + diphosphate = 5-phospho-alpha-D-ribose 1-diphosphate + nicotinamide + H(+) [RHEA:16149]

Sub-pathway: nicotinate D-ribonucleotide from nicotinate
Step 1 of 1: nicotinate phosphoribosyltransferase (EC 6.3.4.21). Genes: NAPRT (A0A8C3I173)
  5-phospho-alpha-D-ribose 1-diphosphate + nicotinate + ATP + H2O = nicotinate beta-D-ribonucleotide + ADP + phosphate + diphosphate [RHEA:36163]

Sub-pathway: quinolinate from L-kynurenine
Step 1 of 3: kynurenine 3-monooxygenase (EC 1.14.13.9). Genes: KMO (A0A8C3F240)
  L-kynurenine + NADPH + O2 + H(+) = 3-hydroxy-L-kynurenine + NADP(+) + H2O [RHEA:20545]
Step 2 of 3: kynureninase (EC 3.7.1.3). Genes: KYNU (A0A8C3F0V4)
  3-hydroxy-L-kynurenine + H2O = 3-hydroxyanthranilate + L-alanine + H(+) [RHEA:25143]
  L-kynurenine + H2O = anthranilate + L-alanine + H(+) [RHEA:16813]
Step 3 of 3: 3-hydroxyanthranilate 3,4-dioxygenase (EC 1.13.11.6). Genes: HAAO (A0A8C3FDJ6)
  3-hydroxyanthranilate + O2 = (2Z,4Z)-2-amino-3-carboxymuconate 6-semialdehyde [RHEA:17953]

Sub-pathway: nicotinate D-ribonucleotide from quinolinate
Step 1 of 1: nicotinate-nucleotide diphosphorylase (carboxylating) (EC 2.4.2.19). Genes: QPRT (A0A8C3FDL1)
  nicotinate beta-D-ribonucleotide + CO2 + diphosphate = quinolinate + 5-phospho-alpha-D-ribose 1-diphosphate + 2 H(+) [RHEA:12733]

Sub-pathway: deamido-NAD(+) from nicotinate D-ribonucleotide
Step 1 of 1: nicotinate-nucleotide adenylyltransferase (EC 2.7.7.18); nicotinamide-nucleotide adenylyltransferase (EC 2.7.7.1). Genes: NMNAT2 (A0A8C3HQN4), NMNAT3 (A0A8C3I525), NMNAT1 (A0A8C3ICE1)
  nicotinate beta-D-ribonucleotide + ATP + H(+) = deamido-NAD(+) + diphosphate [RHEA:22860]
  beta-nicotinamide D-ribonucleotide + ATP + H(+) = diphosphate + NAD(+) [RHEA:21360]

Sub-pathway: NAD(+) from deamido-NAD(+) (L-Gln route)
Step 1 of 1: NAD(+) synthase (glutamine-hydrolyzing) (EC 6.3.5.1). Genes: NADSYN1 (A0A8C3HL67)
  deamido-NAD(+) + L-glutamine + ATP + H2O = L-glutamate + AMP + diphosphate + NAD(+) + H(+) [RHEA:24384]
